Organism: Schaalia canis. Proteins placed by automatic annotation (unreviewed entries).

Sub-pathway: L-histidine from 5-phospho-alpha-D-ribose 1-diphosphate
Step 7 of 9: histidinol-phosphate transaminase (EC 2.6.1.9). Genes: hisC (EII11_03640, A0A3P1SF88)
  L-histidinol phosphate + 2-oxoglutarate = 3-(imidazol-4-yl)-2-oxopropyl phosphate + L-glutamate [RHEA:23744]

Pathway: L-histidine biosynthesis (amino-acid biosynthesis) in Schaalia canis.
